One subsystem of EMBL GEMs Algoriphagus terrigena DSM 22685, a genome-scale metabolic model of Algoriphagus terrigena DSM 22685: 3 reactions and 3 genes.
The model file names no subsystems; reactions are grouped by the subsystem or pathway that their identifiers have in BiGG, VMH, KEGG or MetaCyc, so a group may be only a fragment of its pathway.

reaction | equation | compartment | EC | gene rule | PMID
ACP1 FMN | FMN + H2O -> Phosphate + Riboflavin | cytosol | 3.1.3.2 | WP_026969159.1 | -
GTP cyclohydrolase II | GTP + 3 H2O -> Formate + 2 H+ + Diphosphate + 2 5 Diamino 6 hydroxy 4 5 phosphoribosylamino pyrimidine | cytosol | - | WP_035456465.1 | -
Diaminohydroxyphosphoribosylaminopyrimidine deaminase | H+ + H2O + 2 5 Diamino 6 hydroxy 4 5 phosphoribosylamino pyrimidine -> 5-Amino-6-(5'-phosphoribosylamino)uracil + Ammonium | cytosol | - | WP_084454439.1 | -

Genes: WP_026969159.1, WP_084454439.1, WP_035456465.1

Subsystem: Riboflavin metabolism